MapMan bin: Cell wall organisation > cellulose > cellulose synthase complex (CSC) > CSC components > class-A endo-1,4-beta-glucanase (KOR)
Species: Magnolia biondii
Database: MapMan bin assignment (PLAZA 5.0)
Identifier: 21.1.1.1.2
Parent bin: Cell wall organisation > cellulose > cellulose synthase complex (CSC) > CSC components

Genes assigned to this bin (4):
MBI15_g33457_MAGBIO, MBI06_g20969_MAGBIO, MBI03_g12032_MAGBIO, MBI07_g10353_MAGBIO
